Lipoate biosynthesis in Isoalcanivorax pacificus W11-5

Genome GCF_000299335.2 (Gammaproteobacteria); 2 of 3 orthologous groups present.

- LipA, Lipoate synthase (COG0320; EC 2.8.1.8): S7S_RS13780 (WP_008734128.1, 332 aa)
  [[Fe-S] cluster scaffold protein carrying a second [4Fe-4S](2+) cluster] + N(6)-octanoyl-L-lysyl-[protein] + 2 oxidized [2Fe-2S]-[ferredoxin] + 2 S-adenosyl-L-methionine + 4 H(+) = [[Fe-S] cluster scaffold protein] + N(6)-[(R)-dihydrolipoyl]-L-lysyl-[protein] + 4 Fe(3+) + 2 hydrogen sulfide + 2 5'-deoxyadenosine + 2 L-methionine + 2 reduced [2Fe-2S]-[ferredoxin]
- LipB, Lipoate-protein ligase B (COG0321; EC 2.3.1.181): S7S_RS13775 (WP_008734130.1, 233 aa)
  octanoyl-[ACP] + L-lysyl-[protein] = N(6)-octanoyl-L-lysyl-[protein] + holo-[ACP] + H(+)
Not found in this genome: LplA (COG0095)
